Organism: Melanomma pulvis-pyrius CBS 109.77. Proteins placed by automatic annotation (unreviewed entries).

Sub-pathway: D-glyceraldehyde 3-phosphate and glycerone phosphate from D-glucose
Step 1 of 4: hexokinase (EC 2.7.1.1). Genes: K505DRAFT_259688 (A0A6A6WR35)
  a D-hexose + ATP = a D-hexose 6-phosphate + ADP + H(+) [RHEA:22740]
  D-fructose + ATP = D-fructose 6-phosphate + ADP + H(+) [RHEA:16125]
Step 2 of 4: glucose-6-phosphate isomerase (EC 5.3.1.9). Genes: pgi (K505DRAFT_323113, A0A6A6XKP1)
  alpha-D-glucose 6-phosphate = beta-D-fructose 6-phosphate [RHEA:11816]
Step 3 of 4: 6-phosphofructokinase (EC 2.7.1.11). Genes: K505DRAFT_363781 (A0A6A6X5F0)
  beta-D-fructose 6-phosphate + ATP = beta-D-fructose 1,6-bisphosphate + ADP + H(+) [RHEA:16109]
Step 4 of 4: fructose-bisphosphate aldolase (EC 4.1.2.13). Genes: K505DRAFT_391588 (A0A6A6X1H3), K505DRAFT_327794 (A0A6A6X1P9), K505DRAFT_324972 (A0A6A6XCE5), K505DRAFT_270488 (A0A6A6XKD1), K505DRAFT_322583 (A0A6A6XPA4)
  beta-D-fructose 1,6-bisphosphate = D-glyceraldehyde 3-phosphate + dihydroxyacetone phosphate [RHEA:14729]

Sub-pathway: D-glyceraldehyde 3-phosphate from glycerone phosphate
Step 1 of 1: triose-phosphate isomerase (EC 5.3.1.1). Genes: K505DRAFT_283403 (A0A6A6X0X8), K505DRAFT_363632 (A0A6A6X5P1)
  D-glyceraldehyde 3-phosphate = dihydroxyacetone phosphate [RHEA:18585]

Sub-pathway: pyruvate from D-glyceraldehyde 3-phosphate
Step 1 of 5: glyceraldehyde-3-phosphate dehydrogenase (phosphorylating) (EC 1.2.1.12); glyceraldehyde-3-phosphate dehydrogenase (NAD(P)(+)) (phosphorylating) (EC 1.2.1.59). Genes: K505DRAFT_323297 (A0A6A6XK18)
  D-glyceraldehyde 3-phosphate + phosphate + NAD(+) = (2R)-3-phospho-glyceroyl phosphate + NADH + H(+) [RHEA:10300]
Step 3 of 5: phosphoglycerate mutase (2,3-diphosphoglycerate-dependent) (EC 5.4.2.11); phosphoglycerate mutase (2,3-diphosphoglycerate-independent) (EC 5.4.2.12). Genes: K505DRAFT_375127 (A0A6A6XBF8)
  (2R)-2-phosphoglycerate = (2R)-3-phosphoglycerate [RHEA:15901]
Step 4 of 5: phosphopyruvate hydratase (EC 4.2.1.11). Genes: K505DRAFT_328973 (A0A6A6WXE5)
  (2R)-2-phosphoglycerate = phosphoenolpyruvate + H2O [RHEA:10164]
Step 5 of 5: pyruvate kinase (EC 2.7.1.40). Genes: K505DRAFT_252086 (A0A6A6X1G8)
  pyruvate + ATP = phosphoenolpyruvate + ADP + H(+) [RHEA:18157]

Not placed at a step:
Other members. Genes: K505DRAFT_369007 (A0A6A6WNS0), K505DRAFT_329140 (A0A6A6WVL6), K505DRAFT_371286 (A0A6A6XTE4)

Pathway: glycolysis (carbohydrate degradation) in Melanomma pulvis-pyrius CBS 109.77.
